Organism: Homo sapiens

Components:
1. LLGL1 (Lethal(2) giant larvae protein homolog 1, UniProt Q15334)
2. PTPN21 (Tyrosine-protein phosphatase non-receptor type 21, UniProt Q16825)
3. PARD3 (Partitioning defective 3 homolog, UniProt Q8TEW0)
4. PARD6G (Partitioning defective 6 homolog gamma, UniProt Q9BYG4)
5. PARD6B (Partitioning defective 6 homolog beta, UniProt Q9BYG5)

hu.MAP: huMAP3_03400.1
Evidence: machine learning method evidence used in automatic assertion (ECO:0008004)

Complex: Predicted complex LLGL1-PARD3-PARD6B-PARD6G and others
Complex Portal accession: CPX-21385